Organism: Micavibrio aeruginosavorus ARL-13. Proteins placed by automatic annotation (unreviewed entries).

Sub-pathway: FAD from FMN
Step 1 of 1: FAD synthase (EC 2.7.7.2); riboflavin kinase (EC 2.7.1.26). Genes: ribF (MICA_2085, G2KQ24)
  FMN + ATP + H(+) = FAD + diphosphate [RHEA:17237]
  riboflavin + ATP = FMN + ADP + H(+) [RHEA:14357]

Pathway: FAD biosynthesis (cofactor biosynthesis) in Micavibrio aeruginosavorus ARL-13.
